Nutrient uptake > nitrogen assimilation > nitrate assimilation > nitrite reductase
Populus trichocarpa, MapMan bin assignment (PLAZA 5.0)

Identifier: 25.1.3.2
Parent bin: Nutrient uptake > nitrogen assimilation > nitrate assimilation

Genes assigned to this bin (1):
- LOC18097785 (ferredoxin--nitrite reductase, chloroplastic)
